EMBL GEMs Mycoplasma pulmonis UAB CTIP: Nucleotide Metabolism
Organism: Mycoplasma pulmonis UAB CTIP
3 reactions and 2 genes.
The model file names no subsystems; reactions are grouped by the subsystem or pathway that their identifiers have in BiGG, VMH, KEGG or MetaCyc, so a group may be only a fragment of its pathway.

reaction | equation | compartment | EC | gene rule | PMID
ADK2: Adenylate kinase (Inorganic triphosphate) | AMP + Inorganic triphosphate ⇌ ADP + Diphosphate | cytosol | 2.7.4.3 | WP_010925368.1 | -
CTPS1: CTP synthase  NH3 | ATP + Ammonium + UTP → ADP + CTP + 2 H+ + Phosphate | cytosol | 6.3.4.2 | WP_041364202.1 | -
MCSNAH: 5-Methylcytosine aminohydrolase | H+ + H2O + 5-Methylcytosine ⇌ Ammonium + Thymine | cytosol | 3.5.4.1 | - | -

Genes: WP_010925368.1, WP_041364202.1